C21-steroid hormone metabolism in Nesospiza acunhae

Class: Lipid metabolism. Proteins placed by automatic annotation (unreviewed entries).

Member: cholesterol monooxygenase (side-chain-cleaving) (EC 1.14.15.6). Genes: Cyp11a1_1 (NESACU_R04524, A0A7K7SFC9)
  6 reduced [adrenodoxin] + cholesterol + 3 O2 + 6 H(+) = 4-methylpentanal + pregnenolone + 6 oxidized [adrenodoxin] + 4 H2O [RHEA:35739]
